Pathway: Mannose type O-glycan biosynthesis - Actinomyces radicidentis
KEGG pathway ard00515
Organism: Actinomyces radicidentis (Prokaryotes > Bacteria > Actinomycetota > Actinomyces)
Projected from a reference pathway through KEGG orthologs, so not all of it need apply to this organism.
Class: Metabolism > Glycan biosynthesis and metabolism

Reactions:
Dolichyl phosphate D-mannose + [Protein]-L-serine => (Man)1 (Ser/Thr)1. Dolichyl phosphate D-mannose + [Protein]-L-serine <=> Dolichyl phosphate + G13027 (R07620, EC 2.4.1.109). Catalysed by dolichyl-phosphate-mannose-protein mannosyltransferase: AXF14_03055.
